Organism: Glycine max
Source: SoyCyc table of 20230103 (computationally predicted pathway/genome database)

Steps:
1. H2O + L-arginine => urea + L-ornithine (EC 3.5.3.1)
   enzyme: arginase, encoded by Glyma.17G131300, Glyma.01G140200, Glyma.03G028000
2. L-ornithine + 2-oxoglutarate => L-glutamate + L-glutamate 5-semialdehyde (EC 2.6.1.13)
   enzyme: Ornithine--oxo-glutarate aminotransferase, encoded by Glyma.19G189900, Glyma.17G184700
   enzyme: ornithine aminotransferase, encoded by Glyma.05G141900, Glyma.08G097800, Glyma.02G189300
3. L-glutamate 5-semialdehyde + H2O + NAD+ => L-glutamate + NADH + 2 H+ (EC 1.2.1.88)
   enzyme: L-glutamate γ-semialdehyde dehydrogenase, encoded by Glyma.17G097651, Glyma.17G097800, Glyma.17G097700, Glyma.02G251100, Glyma.07G137300, Glyma.05G029100, Glyma.05G029200, Glyma.14G065600, Glyma.03G069400, Glyma.18G034300, Glyma.18G188000

Genes (19): Glyma.17G131300, Glyma.01G140200, Glyma.03G028000, Glyma.19G189900, Glyma.05G141900, Glyma.08G097800, Glyma.02G189300, Glyma.17G184700, Glyma.17G097651, Glyma.17G097800, Glyma.17G097700, Glyma.02G251100, Glyma.07G137300, Glyma.05G029100, Glyma.05G029200, Glyma.14G065600, Glyma.03G069400, Glyma.18G034300, Glyma.18G188000

The pathway described above is: L-arginine degradation I (arginase pathway)

Identifier: ARGASEDEG-PWY
Synonyms: L-arginase degradative pathway; L-glutamate biosynthesis
Pathway class: L-arginine Degradation; L-glutamate Biosynthesis
Evidence in the reference record: computational

Summary (from the reference record of this pathway):
General Background Arginase-mediated L-arginine degradation is widely distributed in the biosphere, and is found in all primary kingdoms [PMID 8759304]. The first step in this process, catalyzed by the enzyme arginase, is the hydrolysis of L-arginine to form L-ornithine and urea. There are many variations of the arginase pathway, since the fate of the products of the arginase reaction may be different in different organisms. Variants of arginase-based L-arginine-degradation pathways include arginine degradation I (arginase pathway), arginine degradation VI (arginase 2 pathway), and arginine degradation VII (arginase 3 pathway). About This Pathway This variant is the "classical" arginase pathway, having the widest distribution. The pathway is found in mammals as well as many bacteria. In this pathway L-arginine is converted into L-glutamate in a series of three steps; following the initial step, catalyzed by arginase, L-ornithine is converted to L-glutamate γ-semialdehyde by ornithine aminotransferase (OAT). L-glutamate γ-semialdehyde undergoes a spontaneous conversion to (S)-1-pyrroline-5-carboxylate, which is then converted in the third step, catalyzed by Δ-1-pyrroline-5-carboxylate dehydrogenase, to L-glutamate. In a subsequent step glutamate dehydrogenase (GDH) removes the amino group from L-glutamate, generating 2-oxoglutarate, which is fed to the TCA cycle (see glutamate degradation I). Such conversion into L-glutamate is a common route for the degradation of amino acids, including L-glutamine, L-histidine, and L-proline (see the pathways glutamine degradation I, histidine degradation I and proline degradation). In mammals, the enzymes catalyzing the reactions of this pathway are present in the mitochondrial matrix. There are two isoforms of mammalian arginases - a mitochondrial form, including the humane arginase type 2, and a cytosolic form, which includes the human arginase type 1. The cytosolic arginases, however, are believed to be involved mostly in the urea cycle (see urea cycle) [PMID 6408859], although this notion has been questioned [PMID 15050972]. Human arginases were found in many tissues, including kidney and prostate, brain, skeletal muscle, placenta, lung, mammary gland, macrophage, uterus, testis, and gut [PMID 9256072, 15050972]. In prokaryotes, this pathway is used for the catabolism of L-arginine as either a carbon or a nitrogen source. Arginases have been detected in and characterized from several species, including bacilii [PMID 2029528, 7540694], agrobacteria [PMID 3758074, 3957872], cyanobacteria [PMID 100070, 10648527], Proteus spp. [PMID 4579440], Thermus aquaticus [PMID 64178], and mycobacteria [PMID 13192096]. However, in most of these cases the fate of L-ornithine is not known [PMID 3534538]. In some cases L-arginine can can be utilized by the organism as both carbon and nitrogen source, while in others it is used only as a nitrogen source. In addition, some organisms possess the enzyme urease, which converts the urea formed by arginase into carbon monoxide and ammonia, a favorite nitrogen source. In some strains, such as Bacillus licheniformis, the pathway is subject to strong catabolite repression during growth on glucose [PMID 5674049]. In some strains, the pathway is also subject to nitrogen catabolite repression. Such regulation is species specific and is not universal [PMID 6124533]. Although this pathway was not originally believed to act in plants, later studies provided evidence for its existence [PMID 18419821, 18621980]. For example, in Pinus sylvestris (Scots pine), this pathway appears to be required to provide the glutamate that is needed for glutamine biosynthesis during the early stages of seed germination [PMID 18621980]. However, further work will be required to determine if this is the only pathway that operates in plants, or whether additional pathways such as arginine degradation VI (arginase 2 pathway) can also contribute to arginine degradation [PMID 18419821, 9576796].
